UMP biosynthesis via salvage pathway in Carpinus fangiana

Class: Pyrimidine metabolism. Proteins placed by automatic annotation (unreviewed entries).

Sub-pathway: UMP from uridine
Step 1 of 1: uridine/cytidine kinase (EC 2.7.1.48). Genes: FH972_026437 (A0A5N6L3Z5), FH972_007241 (A0A5N6QUT3), FH972_018838 (A0A5N6RRD0)
  uridine + ATP = UMP + ADP + H(+) [RHEA:16825]
  cytidine + ATP = CMP + ADP + H(+) [RHEA:24674]

Not placed at a step:
Other members. Genes: FH972_017317 (A0A5N6RM05), FH972_018838 (A0A5N6RNR4)
